Cell Envelope Biosynthesis in Geotoga petraea WG14
Subsystem of EMBL GEMs Geotoga petraea WG14, a genome-scale metabolic model of Geotoga petraea WG14. It holds 51 reactions and 19 genes.
The model file names no subsystems; reactions are grouped by the subsystem or pathway that their identifiers have in BiGG, VMH, KEGG or MetaCyc, so a group may be only a fragment of its pathway.

1. 3-oxoacyl-[acyl-carrier-protein] reductase (n-C4:0), EC 1.1.1.100
   Acetoacetyl-ACP + H+ + Nicotinamide adenine dinucleotide phosphate - reduced <=> (3R)-3-Hydroxyacyl-[acyl-carrier protein] + Nicotinamide adenine dinucleotide phosphate  (cytosol)
   Genes: WP_091403229.1

2. 3-hydroxyacyl-[acyl-carrier-protein] dehydratase (n-C4:0), EC 4.2.1.58
   (3R)-3-Hydroxyacyl-[acyl-carrier protein] => But-2-enoyl-[acyl-carrier protein] + H2O  (cytosol)

3. Enoyl-[acyl-carrier-protein] reductase (NADH) (n-C4:0), EC 2.3.1.-
   But-2-enoyl-[acyl-carrier protein] + H+ + Nicotinamide adenine dinucleotide - reduced => Butyryl-ACP (n-C4:0ACP) + Nicotinamide adenine dinucleotide  (cytosol)

4. 3-oxoacyl-[acyl-carrier-protein] synthase (n-C6:0), EC 2.3.1.86
   Butyryl-ACP (n-C4:0ACP) + H+ + Malonyl-[acyl-carrier protein] => 3-Oxohexanoyl-[acyl-carrier protein] + Acyl carrier protein + CO2  (cytosol)

5. 3-oxoacyl-[acyl-carrier-protein] reductase (n-C6:0), EC 2.3.1.86
   3-Oxohexanoyl-[acyl-carrier protein] + H+ + Nicotinamide adenine dinucleotide phosphate - reduced <=> (R)-3-Hydroxyhexanoyl-[acyl-carrier protein] + Nicotinamide adenine dinucleotide phosphate  (cytosol)
   Genes: WP_091403229.1

6. Acyl-[acyl-carrier-protein] synthetase (n-C14:0), EC 6.2.1.20
   Acyl carrier protein + ATP + Tetradecanoate (n-C14:0) => AMP + Myristoyl-ACP (n-C14:0ACP) + Diphosphate  (cytosol)

7. Acyl-[acyl-carrier-protein] synthetase  (n-C16:0), EC 6.2.1.20
   Acyl carrier protein + ATP + Hexadecanoate (n-C16:0) => AMP + Palmitoyl-ACP (n-C16:0ACP) + Diphosphate  (cytosol)

8. Acyl-[acyl-carrier-protein] synthetase  (n-C16:1)
   Acyl carrier protein + ATP + Hexadecenoate (n-C16:1) => AMP + Cis-hexadec-9-enoyl-[acyl-carrier protein] (n-C16:1) + Diphosphate  (cytosol)

9. Acyl-[acyl-carrier-protein] synthetase  (n-C18:1)
   Acyl carrier protein + ATP + Octadecenoate (n-C18:1) => AMP + Cis-octadec-11-enoyl-[acyl-carrier protein] (n-C18:1) + Diphosphate  (cytosol)

10. Acyl-[acyl-carrier-protein] synthetase  (n-C18:0), EC 6.2.1.20
   Acyl carrier protein + ATP + Octadecanoate (n-C18:0) => AMP + Octadecanoyl-ACP (n-C18:0ACP) + Diphosphate  (cytosol)

11. Acyl-[acyl-carrier-protein] synthetase  (n-C12:0), EC 6.2.1.
   Acyl carrier protein + ATP + Dodecanoate (n-C12:0) => AMP + Dodecanoyl-ACP (n-C12:0ACP) + Diphosphate  (cytosol)

12. Acyl-[acyl-carrier-protein] synthetase  (n-C10:0), EC 6.2.1.20
   Acyl carrier protein + ATP + Decanoate (n-C10:0) => AMP + Decanoyl-ACP (n-C10:0ACP) + Diphosphate  (cytosol)

13. Acyl-[acyl-carrier-protein] synthetase  (n-C8:0), EC 6.2.1.
   Acyl carrier protein + ATP + Octanoate (n-C8:0) => AMP + Octanoyl-ACP (n-C8:0ACP) + Diphosphate  (cytosol)

14. 3-oxoacyl-[acyl-carrier-protein] synthase (n-C10:0), EC 2.3.1.86
   H+ + Malonyl-[acyl-carrier protein] + Octanoyl-ACP (n-C8:0ACP) => 3-Oxodecanoyl-[acyl-carrier protein] + Acyl carrier protein + CO2  (cytosol)

15. 3-oxoacyl-[acyl-carrier-protein] reductase (n-C10:0), EC 2.3.1.86
   3-Oxodecanoyl-[acyl-carrier protein] + H+ + Nicotinamide adenine dinucleotide phosphate - reduced <=> (R)-3-Hydroxydecanoyl-[acyl-carrier protein] + Nicotinamide adenine dinucleotide phosphate  (cytosol)
   Genes: WP_091403229.1

16. D-alanine-D-alanine ligase (reversible), EC 6.3.2.4
   2 D-Alanine + ATP <=> ADP + D-Alanyl-D-alanine + H+ + Phosphate  (cytosol)
   Genes: WP_091402985.1

17. UDP-N-acetylmuramoyl-L-alanyl-D-glutamyl-meso-2,6-diaminopimeloyl-D-alanyl-D-alanine synthetase, EC 6.3.2.10
   D-Alanyl-D-alanine + ATP + UDP-N-acetylmuramoyl-L-alanyl-D-gamma-glutamyl-meso-2,6-diaminopimelate => ADP + H+ + Phosphate + UDP-N-acetylmuramoyl-L-alanyl-D-glutamyl-meso-2,6-diaminopimeloyl-D-alanyl-D-alanine  (cytosol)

18. Phospho-N-acetylmuramoyl-pentapeptide-transferase (meso-2,6-diaminopimelate), EC 2.7.8.13
   Undecaprenyl phosphate + UDP-N-acetylmuramoyl-L-alanyl-D-glutamyl-meso-2,6-diaminopimeloyl-D-alanyl-D-alanine => Undecaprenyl-diphospho-N-acetylmuramoyl-L-alanyl-D-glutamyl-meso-2,6-diaminopimeloyl-D-alanyl-D-alanine + UMP  (cytosol)

19. UDP-N-acetylglucosamine-N-acetylmuramyl-(pentapeptide)pyrophosphoryl-undecaprenol N-acetylglucosamine transferase, EC 2.4.1.227
   UDP-N-acetyl-D-glucosamine + Undecaprenyl-diphospho-N-acetylmuramoyl-L-alanyl-D-glutamyl-meso-2,6-diaminopimeloyl-D-alanyl-D-alanine => H+ + Undecaprenyl-diphospho-N-acetylmuramoyl-(N-acetylglucosamine)-L-ala-D-glu-meso-2,6-diaminopimeloyl-D-ala-D-ala + UDP  (cytosol)

20. Fatty-acid-CoA thioesterase (decanoate), EC 3.1.2.2
   Decanoyl-CoA (n-C10:0CoA) + H2O => Coenzyme A + Decanoate (n-C10:0) + H+  (cytosol)

21. Fatty-acid-CoA thioesterase (tetradecanoate), EC 3.1.2.2
   H2O + Tetradecanoyl-CoA (n-C14:0CoA) => Coenzyme A + H+ + Tetradecanoate (n-C14:0)  (cytosol)

22. Fatty-acid-CoA thioesterase (hexanoate)
   H2O + Hexanoyl-CoA (n-C6:0CoA) => Coenzyme A + H+ + Hexanoate (n-C6:0)  (cytosol)

23. Fatty-acid-CoA thioesterase (octanoate)
   H2O + Octanoyl-CoA (n-C8:0CoA) => Coenzyme A + H+ + Octanoate (n-C8:0)  (cytosol)

24. Fatty-acid-CoA ligase (dodecanoate transport via vectoral Co-A coupling)
   ATP [cytosol] + Coenzyme A [cytosol] + Dodecanoate (n-C12:0) [periplasm] + H+ [periplasm] => AMP [cytosol] + Dodecanoyl-CoA (n-C12:0CoA) [cytosol] + H+ [cytosol] + Diphosphate [cytosol]

25. Fatty-acid-CoA ligase (tetradecenoate transport via vectoral Co-A coupling)
   ATP [cytosol] + Coenzyme A [cytosol] + H+ [periplasm] + Tetradecenoate (n-C14:1) [periplasm] => AMP [cytosol] + H+ [cytosol] + Diphosphate [cytosol] + Tetradecenoyl-CoA (n-C14:1CoA) [cytosol]

26. Fatty-acid-CoA ligase (hexadecenoate transport via vectoral Co-A coupling)
   ATP [cytosol] + Coenzyme A [cytosol] + H+ [periplasm] + Hexadecenoate (n-C16:1) [periplasm] => AMP [cytosol] + H+ [cytosol] + Hexadecenoyl-CoA (n-C16:1CoA) [cytosol] + Diphosphate [cytosol]

27. Fatty-acid-CoA ligase (octadecenoate transport via vectoral Co-A coupling)
   ATP [cytosol] + Coenzyme A [cytosol] + H+ [periplasm] + Octadecenoate (n-C18:1) [periplasm] => AMP [cytosol] + H+ [cytosol] + Octadecenoyl-CoA (n-C18:1CoA) [cytosol] + Diphosphate [cytosol]

28. Glucosamine-1-phosphate N-acetyltransferase, EC 2.3.1.157
   Acetyl-CoA + D-Glucosamine 1-phosphate => N-Acetyl-D-glucosamine 1-phosphate + Coenzyme A + H+  (cytosol)
   Genes: WP_091403174.1

29. UDP-N-acetylglucosamine diphosphorylase, EC 2.7.7.23
   N-Acetyl-D-glucosamine 1-phosphate + H+ + UTP => Diphosphate + UDP-N-acetyl-D-glucosamine  (cytosol)
   Genes: WP_091403174.1

30. UDP-N-acetylglucosamine 1-carboxyvinyltransferase, EC 2.5.1.7
   Phosphoenolpyruvate + UDP-N-acetyl-D-glucosamine => Phosphate + UDP-N-acetyl-3-O-(1-carboxyvinyl)-D-glucosamine  (cytosol)
   Genes: WP_091403434.1

31. UDP-N-acetylenolpyruvoylglucosamine reductase, EC 1.3.1.98
   H+ + Nicotinamide adenine dinucleotide phosphate - reduced + UDP-N-acetyl-3-O-(1-carboxyvinyl)-D-glucosamine => Nicotinamide adenine dinucleotide phosphate + UDP-N-acetylmuramate  (cytosol)
   Genes: WP_091402471.1

32. UDP-N-acetylmuramoyl-L-alanine synthetase, EC 6.3.2.8
   L-Alanine + ATP + UDP-N-acetylmuramate => ADP + H+ + Phosphate + UDP-N-acetylmuramoyl-L-alanine  (cytosol)
   Genes: WP_091404520.1

33. UDP-N-acetylmuramoyl-L-alanyl-D-glutamate synthetase, EC 6.3.2.9
   ATP + D-Glutamate + UDP-N-acetylmuramoyl-L-alanine => ADP + H+ + Phosphate + UDP-N-acetylmuramoyl-L-alanyl-D-glutamate  (cytosol)
   Genes: WP_091404529.1

34. UDP-N-acetylmuramoyl-L-alanyl-D-glutamyl-meso-2,6-diaminopimelate synthetase, EC 6.3.2.13
   Meso-2,6-Diaminoheptanedioate + ATP + UDP-N-acetylmuramoyl-L-alanyl-D-glutamate => ADP + H+ + Phosphate + UDP-N-acetylmuramoyl-L-alanyl-D-gamma-glutamyl-meso-2,6-diaminopimelate  (cytosol)

35. Alpha-D-glucose cytidylyltransferase, EC 2.7.7.33
   CTP + D-Glucose 1-phosphate + H+ <=> Diphosphate + CDP-glucose  (cytosol)

36. CDP glucose 4 6 dehydratase, EC 4.2.1.45
   CDP-glucose => H2O + CDP-4-dehydro-6-deoxy-D-glucose  (cytosol)

37. CDP 4 dehydro 6 deoxyglucose reductase
   H+ + Nicotinamide adenine dinucleotide - reduced + CDP-4-dehydro-6-deoxy-D-glucose => H2O + Nicotinamide adenine dinucleotide + CDP-4-dehydro-3-6-dideoxy-D-glucose  (cytosol)

38. CDP abequose synthase
   H+ + Nicotinamide adenine dinucleotide - reduced + CDP-4-dehydro-3-6-dideoxy-D-glucose => Nicotinamide adenine dinucleotide + CDP-abequose  (cytosol)

39. Glucose-1-phosphate thymidylyltransferase, EC 2.7.7.24
   DTTP + D-Glucose 1-phosphate + H+ => DTDPglucose + Diphosphate  (cytosol)
   Genes: WP_091405026.1

40. DTDPglucose 4,6-dehydratase, EC 4.2.1.46
   DTDPglucose => DTDP-4-dehydro-6-deoxy-D-glucose + H2O  (cytosol)
   Genes: WP_091401737.1 or WP_091405024.1

41. DTDP-4-dehydrorhamnose 3,5-epimerase, EC 5.1.3.13
   DTDP-4-dehydro-6-deoxy-D-glucose => DTDP-4-dehydro-6-deoxy-L-mannose  (cytosol)
   Genes: WP_091401739.1

42. DTDP-4-dehydrorhamnose reductase, EC 1.1.1.133
   DTDP-4-dehydro-6-deoxy-L-mannose + H+ + Nicotinamide adenine dinucleotide phosphate - reduced => DTDP-L-rhamnose + Nicotinamide adenine dinucleotide phosphate  (cytosol)
   Genes: WP_091403895.1

43. UTP-glucose-1-phosphate uridylyltransferase (irreversible), EC 2.7.7.9
   D-Glucose 1-phosphate + H+ + UTP => Diphosphate + UDPglucose  (cytosol)
   Genes: WP_091402371.1

44. UDPglucose 6-dehydrogenase, EC 1.1.1.22
   H2O + 2 Nicotinamide adenine dinucleotide + UDPglucose => 3 H+ + 2 Nicotinamide adenine dinucleotide - reduced + UDP-D-glucuronate  (cytosol)
   Genes: WP_091405562.1

45. Glutamine-fructose-6-phosphate transaminase, EC 2.6.1.16
   D-Fructose 6-phosphate + L-Glutamine => D-Glucosamine 6-phosphate + L-Glutamate  (cytosol)
   Genes: WP_091402096.1

46. Phosphoglucosamine mutase, EC 5.4.2.10
   D-Glucosamine 1-phosphate <=> D-Glucosamine 6-phosphate  (cytosol)
   Genes: WP_091405797.1

47. Glutamate racemase, EC 5.1.1.3
   D-Glutamate <=> L-Glutamate  (cytosol)
   Genes: WP_091401893.1

48. Mannose-1-phosphate guanylyltransferase (GDP), EC 2.7.7.22
   GDP + H+ + D-Mannose 1-phosphate => GDP-D-mannose + Phosphate  (cytosol)
   Genes: WP_091405021.1

49. O-antigen Acetyl-Transferase
   Acetyl-CoA + Undecaprenyl diphosphate galactose-rhamnose-mannose-abequose => Coenzyme A + Undecaprenyl diphosphate galactose-rhamnose-mannose-abequose-acetyl  (cytosol)

50. Undecaprenyl-diphosphatase
   H2O + Undecaprenyl diphosphate => H+ + Phosphate + Undecaprenyl phosphate  (cytosol)
   Genes: WP_091402829.1

51. Undecaprenyl-diphosphatase (periplasm)
   H2O + Undecaprenyl diphosphate => H+ + Phosphate + Undecaprenyl phosphate  (extracellular space)
   Genes: WP_091402829.1